# Cobalamin transport and metabolism - Alicycliphilus denitrificans BC
KEGG pathway adn04980
Organism: Alicycliphilus denitrificans BC (Prokaryotes > Bacteria > Betaproteobacteria > Alicycliphilus)
The steps and any description are KEGG's general ones. This genome's genes are matched to them by orthology.
Class: Organismal Systems > Digestive system

[Interactions and regulation (reference wiring, genes placed by orthology)]
  Alide_0077 [MMAB] activates Cob(II)alamin by binding.
  Cobamide coenzyme activates Alide_2287 [MUT].
  Cobamide coenzyme binds Alide_2288 [MMAA].
  Alide_2288 [MMAA] binds Alide_2287 [MUT].

[Genes]
  Alide_0077: ATP/cobalamin adenosyltransferase [K00798; EC 2.5.1.17]
  Alide_2288: LAO/AO transport system ATPase [K07588; EC 3.6.5.-]
  Alide_2287: methylmalonyl-CoA mutase, large subunit [K01847; EC 5.4.99.2]
  Alide_0117: homocysteine S-methyltransferase [K00548; EC 2.1.1.13]
  Alide_0204: methionine synthase [K00548; EC 2.1.1.13]
